Nitrotoluene degradation in unclassified Lachnospiraceae (metagenomic species pangenome msp_0496)
Subsystem of Gut microbiome atlas model msp_0496, a genome-scale metabolic model of unclassified Lachnospiraceae (metagenomic species pangenome msp_0496). It holds 3 reactions.
The model file names no subsystems; reactions are grouped by the subsystem or pathway that their identifiers have in BiGG, VMH, KEGG or MetaCyc, so a group may be only a fragment of its pathway.

reaction | equation | compartment | EC | gene rule | PMID
rxn07804 | 2 NADPH + 2 H+ + Trinitrotoluene → H2O + 2 NADP + 4-Hydroxylamino-2,6-dinitrotoluene | cytosol | 1.-.-.- | - | -
rxn07807 | 2 NADH + 2 H+ + Trinitrotoluene → H2O + 2 NAD + 4-Hydroxylamino-2,6-dinitrotoluene | cytosol | 1.-.-.- | - | -
rxn07832 | 2 NADH + 2 H+ + Trinitrotoluene ⇌ H2O + 2 NAD + 2-Hydroxylamino-4,6-dinitrotoluene | cytosol | 1.-.-.- | - | -